A KEGG organism pathway
Organism: Pseudomonas alkylphenolica (Prokaryotes > Bacteria > other Gammaproteobacteria > Pseudomonas)
Projected from a reference pathway through KEGG orthologs, so not all of it need apply to this organism.

[Reaction sequence 1]
Step 1: Pantothenate => D-4'-Phosphopantothenate. ATP + Pantothenate <=> ADP + D-4'-Phosphopantothenate (R03018, EC 2.7.1.33). Catalysed by type III pantothenate kinase: PSAKL28_04780.
Step 2: D-4'-Phosphopantothenate => (R)-4'-Phosphopantothenoyl-L-cysteine. CTP + D-4'-Phosphopantothenate + L-Cysteine <=> CMP + Diphosphate + (R)-4'-Phosphopantothenoyl-L-cysteine (R04231, EC 6.3.2.5). Catalysed by phosphopantothenoylcysteine decarboxylase / phosphopantothenate---cysteine ligase: PSAKL28_51490.
Step 3: (R)-4'-Phosphopantothenoyl-L-cysteine => Pantetheine 4'-phosphate. (R)-4'-Phosphopantothenoyl-L-cysteine <=> Pantetheine 4'-phosphate + CO2 (R03269, EC 4.1.1.36). Catalysed by phosphopantothenoylcysteine decarboxylase / phosphopantothenate---cysteine ligase: PSAKL28_51490.
Step 4: Pantetheine 4'-phosphate <=> Dephospho-CoA. ATP + Pantetheine 4'-phosphate <=> Diphosphate + Dephospho-CoA (R03035, EC 2.7.7.3). Catalysed by pantetheine-phosphate adenylyltransferase: PSAKL28_50160.
Step 5: Dephospho-CoA => CoA. ATP + Dephospho-CoA <=> ADP + CoA (R00130, EC 2.7.1.24). Catalysed by dephospho-CoA kinase: PSAKL28_07980.

[Reaction sequence 2]
Step 1: Uracil <=> 5,6-Dihydrouracil. 5,6-Dihydrouracil + NAD+ <=> Uracil + NADH + H+ (R00977, EC 1.3.1.1). Catalysed by dihydropyrimidine dehydrogenase (NAD+) subunit PreT: PSAKL28_32480; dihydropyrimidine dehydrogenase (NAD+) subunit PreA: PSAKL28_32490.
Step 2: 5,6-Dihydrouracil => 3-Ureidopropionate. 5,6-Dihydrouracil + H2O <=> 3-Ureidopropionate (R02269, EC 3.5.2.2). Catalysed by dihydropyrimidinase: PSAKL28_32470.
Step 3: 3-Ureidopropionate => beta-Alanine. 3-Ureidopropionate + H2O <=> beta-Alanine + CO2 + Ammonia (R00905, EC 3.5.1.6). Catalysed by beta-ureidopropionase / N-carbamoyl-L-amino-acid hydrolase: PSAKL28_20160, PSAKL28_32450.
Step 4: New starting compound: Thymine => (R)-5,6-Dihydrothymine. (R)-5,6-Dihydrothymine + NAD+ <=> Thymine + NADH + H+ (R11026, EC 1.3.1.1). Catalysed by dihydropyrimidine dehydrogenase (NAD+) subunit PreT: PSAKL28_32480; dihydropyrimidine dehydrogenase (NAD+) subunit PreA: PSAKL28_32490.
Step 5: (R)-5,6-Dihydrothymine => (R)-3-Ureidoisobutyrate. (R)-5,6-Dihydrothymine + H2O <=> (R)-3-Ureidoisobutyrate (R03055, EC 3.5.2.2). Catalysed by dihydropyrimidinase: PSAKL28_32470.
Step 6: (R)-3-Ureidoisobutyrate => (R)-3-Amino-2-methylpropanoate. (R)-3-Ureidoisobutyrate + H2O <=> (R)-3-Amino-2-methylpropanoate + CO2 + Ammonia (R04666, EC 3.5.1.6). Catalysed by beta-ureidopropionase / N-carbamoyl-L-amino-acid hydrolase: PSAKL28_20160, PSAKL28_32450.

[Reaction sequence 3 (genes listed for only part of it)]
Step 1: L-Valine <=> 3-Methyl-2-oxobutanoic acid. L-Valine + 2-Oxoglutarate <=> 3-Methyl-2-oxobutanoic acid + L-Glutamate (R01214, EC 2.6.1.42). Catalysed by branched-chain amino acid aminotransferase: PSAKL28_18060.
Step 2: 3-Methyl-2-oxobutanoic acid => 2-Dehydropantoate. 5,10-Methylenetetrahydrofolate + 3-Methyl-2-oxobutanoic acid + H2O <=> Tetrahydrofolate + 2-Dehydropantoate (R01226, EC 2.1.2.11). Catalysed by 3-methyl-2-oxobutanoate hydroxymethyltransferase: PSAKL28_07460.
Step 3: 2-Dehydropantoate <=> (R)-Pantoate. (R)-Pantoate + NADP+ <=> 2-Dehydropantoate + NADPH + H+ (R02472, EC 1.1.1.169). Catalysed by 2-dehydropantoate 2-reductase: PSAKL28_17700, PSAKL28_09400.
Step 4: New starting compound: L-Aspartate => beta-Alanine. Reaction R00489. No gene is listed for this step.
Step 5: (R)-Pantoate + beta-Alanine => Pantothenate. ATP + (R)-Pantoate + beta-Alanine <=> AMP + Diphosphate + Pantothenate (R02473, EC 6.3.2.1). Catalysed by pantoate--beta-alanine ligase: PSAKL28_07450.

[Further reactions]
  3-Aminopropanal => beta-Alanine. 3-Aminopropanal + NAD+ + H2O <=> beta-Alanine + NADH + H+ (R00904, EC 1.2.1.3). Catalysed by aldehyde dehydrogenase (NAD+): PSAKL28_30820, PSAKL28_23970.
  Pantetheine 4'-phosphate <=> Dephospho-CoA. Dephospho-CoA + H2O <=> Pantetheine 4'-phosphate + AMP (R03036, EC 3.6.1.9). Catalysed by nucleoside triphosphate diphosphatase: PSAKL28_12750.
  Acyl-carrier protein => Pantetheine 4'-phosphate + Apo-[acyl-carrier protein]. Acyl-carrier protein + H2O <=> Pantetheine 4'-phosphate + Apo-[acyl-carrier protein] (R01623, EC 3.1.4.14). Catalysed by acyl carrier protein phosphodiesterase: PSAKL28_09720.
  Pyruvate => (S)-2-Acetolactate. (S)-2-Acetolactate + CO2 <=> 2 Pyruvate (R00226, EC 2.2.1.6). Catalysed by acetolactate synthase I/II/III large subunit: PSAKL28_07630, PSAKL28_39280, PSAKL28_10240; acetolactate synthase I/III small subunit: PSAKL28_07640.
  (S)-2-Acetolactate => (R)-2,3-Dihydroxy-3-methylbutanoate. (R)-2,3-Dihydroxy-3-methylbutanoate + NADP+ <=> (S)-2-Acetolactate + NADPH + H+ (R04439, EC 1.1.1.86). Catalysed by ketol-acid reductoisomerase: PSAKL28_07650.
  (R)-2,3-Dihydroxy-3-methylbutanoate => 3-Methyl-2-oxobutanoic acid. (R)-2,3-Dihydroxy-3-methylbutanoate <=> 3-Methyl-2-oxobutanoic acid + H2O (R04441, EC 4.2.1.9). Catalysed by dihydroxy-acid dehydratase: PSAKL28_50230.
  Pantetheine => Pantetheine 4'-phosphate. ATP + Pantetheine <=> ADP + Pantetheine 4'-phosphate (R02971, EC 2.7.1.33). Catalysed by type III pantothenate kinase: PSAKL28_04780.
  N-((R)-Pantothenoyl)-L-cysteine => (R)-4'-Phosphopantothenoyl-L-cysteine. ATP + N-((R)-Pantothenoyl)-L-cysteine <=> ADP + (R)-4'-Phosphopantothenoyl-L-cysteine (R04391, EC 2.7.1.33). Catalysed by type III pantothenate kinase: PSAKL28_04780.

The pathway described above: Pantothenate and CoA biosynthesis - Pseudomonas alkylphenolica
KEGG pathway palk00770
Class: Metabolism > Metabolism of cofactors and vitamins

[Modules complete in this genome]
  Valine/isoleucine biosynthesis, pyruvate => valine / 2-oxobutanoate => isoleucine (M00019)
  Pyrimidine degradation, uracil => beta-alanine, thymine => 3-aminoisobutanoate (M00046)
  Coenzyme A biosynthesis, pantothenate => CoA (M00120)
